Gluconeogenesis in Escherichia coli O139:H28 str. E24377A

Class: Carbohydrate biosynthesis. Proteins placed by automatic annotation (unreviewed entries).

Member: pyruvate, water dikinase (EC 2.7.9.2). Genes: ppsA (EcE24377A_1919, A7ZMG8)
  pyruvate + ATP + H2O = phosphoenolpyruvate + AMP + phosphate + 2 H(+) [RHEA:11364]
